# RNA processing > pre-mRNA splicing > spliceosome-associated non-snRNP MOS4-associated complex (MAC) > associated components > component MAC7

Organism: Zea mays
Source: MapMan bin assignment (PLAZA 5.0)

Genes assigned to this bin (1):
- LOC103635888 (RNA helicase aquarius)

Identifier: 16.2.5.2.3
Parent bin: RNA processing > pre-mRNA splicing > spliceosome-associated non-snRNP MOS4-associated complex (MAC) > associated components
